Organism: Mobilicoccus pelagius NBRC 104925. Proteins placed by automatic annotation (unreviewed entries).

Sub-pathway: L-seryl-tRNA(Sec) from L-serine and tRNA(Sec)
Step 1 of 1: serine--tRNA ligase (EC 6.1.1.11). Genes: serS (MOPEL_135_00770, H5UVT1)
  tRNA(Sec) + L-serine + ATP = L-seryl-tRNA(Sec) + AMP + diphosphate + H(+) [RHEA:42580]
  tRNA(Ser) + L-serine + ATP = L-seryl-tRNA(Ser) + AMP + diphosphate + H(+) [RHEA:12292]

Sub-pathway: selenocysteinyl-tRNA(Sec) from L-seryl-tRNA(Sec) (bacterial route)
Step 1 of 1: L-seryl-tRNA(Sec) selenium transferase (EC 2.9.1.1). Genes: selA (MOPEL_071_00220, H5URE9)
  L-seryl-tRNA(Sec) + selenophosphate + H(+) = L-selenocysteinyl-tRNA(Sec) + phosphate [RHEA:22728]

Pathway: selenocysteinyl-tRNA(Sec) biosynthesis (aminoacyl-trna biosynthesis) in Mobilicoccus pelagius NBRC 104925.
